Cell cycle organisation > mitosis and meiosis > chromosome segregation > kinetochore proteins > center kinetochore protein (Mis12)
Setaria viridis, MapMan bin assignment (PLAZA 5.0)

Identifier: 13.3.2.3.3
Parent bin: Cell cycle organisation > mitosis and meiosis > chromosome segregation > kinetochore proteins

Genes assigned to this bin (1):
- LOC117847738 (protein MIS12 homolog)
